Organism: Spirodela polyrhiza
Source: MapMan bin assignment (PLAZA 5.0)

Genes assigned to this bin (1):
- Spipo6G0031200

MapMan bin: Protein biosynthesis > ribosome biogenesis > large ribosomal subunit (LSU) > LSU proteome > component RPL24
Identifier: 17.1.2.1.25
Parent bin: Protein biosynthesis > ribosome biogenesis > large ribosomal subunit (LSU) > LSU proteome
